Methylglyoxal degradation in Novosphingobium kunmingense

Class: Secondary metabolite metabolism. Proteins placed by automatic annotation (unreviewed entries).

Sub-pathway: (R)-lactate from methylglyoxal
Step 2 of 2: hydroxyacylglutathione hydrolase (EC 3.1.2.6). Genes: gloB (B0I00_0158, A0A2N0I1B1)
  an S-(2-hydroxyacyl)glutathione + H2O = a 2-hydroxy carboxylate + glutathione + H(+) [RHEA:21864]
